L-threonine biosynthesis in Mycobacterium sherrisii

Class: Amino-acid biosynthesis. Proteins placed by automatic annotation (unreviewed entries).

Sub-pathway: L-threonine from L-aspartate
Step 1 of 5: aspartate kinase (EC 2.7.2.4). Genes: BHQ21_19475 (A0A1E3SQP9)
  L-aspartate + ATP = 4-phospho-L-aspartate + ADP [RHEA:23776]
Step 2 of 5: aspartate-semialdehyde dehydrogenase (EC 1.2.1.11). Genes: asd (BHQ21_19480, A0A1E3SP48)
  L-aspartate 4-semialdehyde + phosphate + NADP(+) = 4-phospho-L-aspartate + NADPH + H(+) [RHEA:24284]
Step 3 of 5: homoserine dehydrogenase (EC 1.1.1.3). Genes: BHQ21_05540 (A0A1E3T3Y2)
  L-homoserine + NAD(+) = L-aspartate 4-semialdehyde + NADH + H(+) [RHEA:15757]
  L-homoserine + NADP(+) = L-aspartate 4-semialdehyde + NADPH + H(+) [RHEA:15761]
Step 4 of 5: homoserine kinase (EC 2.7.1.39). Genes: thrB (BHQ21_05550, A0A1E3T3W3)
  L-homoserine + ATP = O-phospho-L-homoserine + ADP + H(+) [RHEA:13985]
Step 5 of 5: threonine synthase (EC 4.2.3.1). Genes: BHQ21_05545 (A0A1E3T3N6)
  O-phospho-L-homoserine + H2O = L-threonine + phosphate [RHEA:10840]
